Organism: Brachypodium stacei
Source: PlantRegMap
Method: promoter scan with the factor's binding motif, no further support

Genes with the motif in their promoter (199):
Brast03G191500, Brast06G073700, Brast10G071000, Brast04G144400, Brast10G190800, Brast10G151300, Brast02G042100, Brast09G088000, Brast07G185000, Brast06G073800, Brast06G216900, Brast03G005400, Brast07G170100, Brast07G181500, Brast02G310400, Brast01G245200, Brast02G231000, Brast09G211200, Brast03G261900, Brast08G186800, Brast05G015600, Brast07G043000, Brast07G062100, Brast10G092300, Brast05G180700,
Brast07G041900, Brast01G192400, Brast05G195000, Brast01G389800, Brast08G163500, Brast10G073900, Brast03G279300, Brast02G037100, Brast02G070200, Brast04G077100, Brast02G060300, Brast03G275700, Brast03G141800, Brast01G131700, Brast10G046900, Brast07G034800, Brast06G185500, Brast03G139400, Brast05G075600, Brast02G075900, Brast01G389600, Brast10G197700, Brast05G030300, Brast02G008200, Brast06G002600,
Brast02G250300, Brast05G218900, Brast06G237800, Brast03G285100, Brast06G211100, Brast05G271800, Brast08G119500, Brast07G133800, Brast09G268000, Brast03G199900, Brast02G364600, Brast03G131900, Brast05G101000, Brast03G024800, Brast05G239100, Brast02G316100, Brast03G104500, Brast02G284800, Brast01G380200, Brast09G240600, Brast02G332900, Brast07G049100, Brast05G237900, Brast09G237000, Brast05G180600,
Brast06G204900, Brast06G044600, Brast01G164600, Brast07G217700, Brast02G148300, Brast08G163600, Brast06G171500, Brast05G095000, Brast01G091000, Brast06G044500, Brast03G298000, Brast07G008600, Brast03G207100, Brast03G258700, Brast04G315500, Brast02G041500, Brast08G052400, Brast09G105700, Brast04G302000, Brast08G125900, Brast04G082900, Brast08G020500, Brast07G008700, Brast07G039900, Brast04G117400,
Brast05G230800, Brast05G065700, Brast03G199000, Brast10G088400, Brast01G128900, Brast05G194500, Brast07G241100, Brast03G141900, Brast01G250300, Brast05G258000, Brast02G168200, Brast07G088600, Brast01G270900, Brast03G242500, Brast01G117400, Brast07G177800, Brast08G053000, Brast09G187000, Brast09G161700, Brast04G197100, Brast03G103700, Brast04G334100, Brast04G318100, Brast07G158900, Brast09G199800,
Brast10G127100, Brast04G334000, Brast03G052500, Brast09G229300, Brast10G139100, Brast04G285900, Brast08G064100, Brast02G214000, Brast09G024600, Brast02G372800, Brast06G116700, Brast06G085900, Brast08G178000, Brast02G273800, Brast07G220100, Brast08G144000, Brast07G224700, Brast08G035200, Brast02G244600, Brast06G078000, Brast07G199400, Brast05G138400, Brast02G225400, Brast04G260700, Brast05G141300,
Brast03G274400, Brast02G243400, Brast03G298100, Brast03G091400, Brast04G307200, Brast01G003000, Brast05G243700, Brast02G190400, Brast10G171900, Brast05G137000, Brast07G198100, Brast09G024400, Brast06G145400, Brast06G141400, Brast02G155700, Brast02G029500, Brast03G172500, Brast06G069300, Brast08G125800, Brast05G271900, Brast08G232500, Brast07G042900, Brast03G224300, Brast09G022200, Brast08G188200,
Brast07G181400, Brast05G160700, Brast07G228000, Brast03G260000, Brast06G025400, Brast05G251800, Brast02G126000, Brast06G196000, Brast09G021700, Brast04G330100, Brast09G037000, Brast09G158200, Brast08G002600, Brast03G298300, Brast02G123500, Brast03G064800, Brast03G167200, Brast08G065300, Brast09G149600, Brast08G031800, Brast01G130000, Brast01G361100, Brast03G110300, Brast03G092000

Regulon: Brast08G227000 targets
